EMBL GEMs Yersinia ruckeri Big Creek 74: Folate Metabolism
Organism: Yersinia ruckeri Big Creek 74
10 reactions and 10 genes.
The model file names no subsystems; reactions are grouped by the subsystem or pathway that their identifiers have in BiGG, VMH, KEGG or MetaCyc, so a group may be only a fragment of its pathway.

- Glycolaldehyde + H2O + NAD+ → Glycolate + 2 H+ + NADH in the cytosol. Glycolaldehyde dehydrogenase (EC 1.2.1.21), no gene assigned.
- 5-Formyltetrahydrofolate + H+ → H2O + 5,10-Methenyltetrahydrofolate in the cytosol. Aminomethyltransferase (EC 2.1.2.10), encoded by YR821_RS13670 [WP_004719213_1].
- H2O + 5,10-Methenyltetrahydrofolate ⇌ 10-Formyltetrahydrofolate + H+ in the cytosol. Methenyltetrahydrofolate cyclohydrolase (EC 3.5.4.9), encoded by WP_038243793.1 or WP_038275932.1.
- 10-Formyltetrahydrofolate + H2O → Formate + H+ + 5,6,7,8-Tetrahydrofolate in the cytosol. Formyltetrahydrofolate deformylase (EC 3.5.1.10), encoded by purU [WP_004719891_1].
- ATP + Formate + 5,6,7,8-Tetrahydrofolate → 10-Formyltetrahydrofolate + ADP + Phosphate in the cytosol. Formate-tetrahydrofolate ligase (EC 6.3.4.3), encoded by WP_038275932.1.
- Glycine + NAD+ + 5,6,7,8-Tetrahydrofolate → CO2 + 5,10-Methylenetetrahydrofolate + NADH + Ammonium in the cytosol. Glycine Cleavage System (EC 2.1.2.10), encoded by gcvH [WP_004719202_1] and gcvT [WP_038241016_1] and lpdA [WP_038244993_1] and WP_038276207.1.
- 5,10-Methylenetetrahydrofolate + NADP+ ⇌ 5,10-Methenyltetrahydrofolate + NADPH in the cytosol. Methylenetetrahydrofolate dehydrogenase (NADP) (EC 1.5.1.5), encoded by WP_038243793.1 or WP_038275932.1.
- H2O + 5,10-Methenyltetrahydrofolate → 5-Formyltetrahydrofolate + H+ in the cytosol. Tetrahydrofolate aminomethyltransferase (EC 2.1.2.10), encoded by glyA [WP_004718051_1].
- 2 H+ + 5,10-Methylenetetrahydrofolate + NADH → 5-Methyltetrahydrofolate + NAD+ in the cytosol. 5,10-methylenetetrahydrofolate reductase (NADH) (EC 1.5.1.20), encoded by metF [WP_004719513_1].
- H+ + 5,10-Methylenetetrahydrofolate + NADH → 5-Methyltetrahydrofolate + NAD+ in the cytosol. 5,10-methylenetetrahydrofolate reductase (NADH) (EC 1.5.1.20), encoded by metF [WP_004719513_1].